AGORA2 Lactococcus lactis subsp cremoris NZ9000: CoA synthesis
Organism: Lactococcus lactis subsp cremoris NZ9000
9 reactions and 8 genes.
Reactions are grouped by the subsystem they have in other AGORA2 strains.

1. acyl-carrier protein synthase, EC 2.7.8.7
   apoprotein + Coenzyme A → acyl carrier protein + proton + adenosine 3,5-bismonophosphate(4-)  (cytoplasm)
   Genes: LLNZ_RS08560

2. 2-dehydropantoate 2-reductase, EC 1.1.1.169
   2-Dehydropantoate + proton + Nicotinamide adenine dinucleotide phosphate - reduced → Nicotinamide adenine dinucleotide phosphate + (R)-Pantoate  (cytoplasm)
   Genes: 746361.3.1171.peg

3. Pantothenate Kinase, EC 2.7.1.33
   ATP + (R)-Pantothenate → D-4-Phosphopantothenate + ADP + proton  (cytoplasm)
   Genes: 746361.3.1098_7.peg

4. Phosphopantothenate-Cysteine Ligase, EC 6.3.2.-, 6.3.2.5
   D-4-Phosphopantothenate + ATP + L-cysteine → N-((R)-4-Phosphopantothenoyl)-L-cysteine + AMP + proton + Diphosphate  (cytoplasm)
   Genes: LLNZ_RS02855

5. Phosphopantothenoylcysteine Decarboxylase, EC 4.1.1.36
   N-((R)-4-Phosphopantothenoyl)-L-cysteine + proton → Carbon dioxide + Pantetheine 4-phosphate  (cytoplasm)
   Genes: 746361.3.556.peg

6. Phosphopantetheine Adenylyltransferase (Ec 2.7.7.3)
   ATP + proton + Pantetheine 4-phosphate → Dephospho-CoA + Diphosphate  (cytoplasm)
   Genes: 746361.3.2522_15.peg

7. Dephospho Coenzyme A Kinase, EC 2.7.1.24
   ATP + Dephospho-CoA → ADP + Coenzyme A + proton  (cytoplasm)
   Genes: 746361.3.649_12.peg

8. ATP:Pantothenate 4-Phosphotransferase, EC 2.7.1.33
   ATP + pantetheine ⇌ ADP + proton + Pantetheine 4-phosphate  (cytoplasm)
   Genes: 746361.3.1098_7.peg

9. (R)-4-Phosphopantothenate:L-Cysteine Ligase Ec:6.3.2.5
   D-4-Phosphopantothenate + CTP + L-cysteine → N-((R)-4-Phosphopantothenoyl)-L-cysteine + CMP + proton + Diphosphate  (cytoplasm)
   Genes: 746361.3.557.peg

Genes: LLNZ_RS08560, 746361.3.649_12.peg, 746361.3.1171.peg, 746361.3.1098_7.peg, 746361.3.556.peg, LLNZ_RS02855, 746361.3.2522_15.peg, 746361.3.557.peg